Organism: Thioflavicoccus mobilis 8321. Proteins placed by automatic annotation (unreviewed entries).

Sub-pathway: lipid IV(A) from (3R)-3-hydroxytetradecanoyl-[acyl-carrier-protein] and UDP-N-acetyl-alpha-D-glucosamine
Step 1 of 6: acyl-[acyl-carrier-protein]--UDP-N-acetylglucosamine O-acyltransferase (EC 2.3.1.129). Genes: lpxA (Thimo_0731, L0GW23)
  a (3R)-hydroxyacyl-[ACP] + UDP-N-acetyl-alpha-D-glucosamine = a UDP-3-O-[(3R)-3-hydroxyacyl]-N-acetyl-alpha-D-glucosamine + holo-[ACP] [RHEA:67812]
Step 2 of 6: UDP-3-O-acyl-N-acetylglucosamine deacetylase (EC 3.5.1.108). Genes: lpxC (Thimo_3104, L0GYD8)
  a UDP-3-O-[(3R)-3-hydroxyacyl]-N-acetyl-alpha-D-glucosamine + H2O = a UDP-3-O-[(3R)-3-hydroxyacyl]-alpha-D-glucosamine + acetate [RHEA:67816]
Step 4 of 6: UDP-2,3-diacylglucosamine diphosphatase (EC 3.6.1.54). Genes: lpxH (Thimo_0331, L0GT66)
  UDP-2-N,3-O-bis[(3R)-3-hydroxytetradecanoyl]-alpha-D-glucosamine + H2O = 2-N,3-O-bis[(3R)-3-hydroxytetradecanoyl]-alpha-D-glucosaminyl 1-phosphate + UMP + 2 H(+) [RHEA:25213]
Step 6 of 6: tetraacyldisaccharide 4'-kinase (EC 2.7.1.130). Genes: lpxK (Thimo_3379, L0H390)
  a lipid A disaccharide + ATP = a lipid IVA + ADP + H(+) [RHEA:67840]

Pathway: lipid IV(A) biosynthesis (glycolipid biosynthesis) in Thioflavicoccus mobilis 8321.
